Organism: Lupinus albus
Source: MapMan bin assignment (PLAZA 5.0)

Genes assigned to this bin (2):
- Lalb_Chr22g0352601
- Lalb_Chr24g0397361

MapMan bin: Protein modification > phosphorylation > bifunctional cGMP-dependent protein kinase and phosphatase (PKG)
Identifier: 18.4.23
Parent bin: Protein modification > phosphorylation
